Pathway: Tyrosine metabolism - Flammeovirga yaeyamensis
KEGG pathway fya00350
Organism: Flammeovirga yaeyamensis (Prokaryotes > Bacteria > Bacteroidota > Flammeovirga)
Genes are placed on KEGG's reference pathway by orthology. The organism may not use every step.
Class: Metabolism > Amino acid metabolism

## Tyrosine degradation, tyrosine => homogentisate (module M00044, partly present)
1) L-Tyrosine <=> 3-(4-Hydroxyphenyl)pyruvate. L-Tyrosine + 2-Oxoglutarate <=> 3-(4-Hydroxyphenyl)pyruvate + L-Glutamate (R00734, EC 2.6.1.1, 2.6.1.9). Catalysed by aspartate aminotransferase: KMW28_18525; histidinol-phosphate aminotransferase: hisC (KMW28_06985).
2) 3-(4-Hydroxyphenyl)pyruvate => Homogentisate. 3-(4-Hydroxyphenyl)pyruvate + Oxygen <=> Homogentisate + CO2 (R02521, EC 1.13.11.27). Catalysed by 4-hydroxyphenylpyruvate dioxygenase: hppD (KMW28_08450).
3) Homogentisate => 4-Maleylacetoacetate. Homogentisate + Oxygen <=> 4-Maleylacetoacetate (R02519, EC 1.13.11.5). Catalysed by homogentisate 1,2-dioxygenase: KMW28_10060.
4) 4-Maleylacetoacetate => 4-Fumarylacetoacetate. Reaction R03181. No gene is listed for this step.
5) 4-Fumarylacetoacetate => Acetoacetate + Fumarate. Acetoacetate + Fumarate <=> 4-Fumarylacetoacetate + H2O (R01364, EC 3.7.1.2). Catalysed by fumarylacetoacetase: fahA (KMW28_00340).

## Further reactions
- 3,4-Dihydroxy-L-phenylalanine => Dopamine. 3,4-Dihydroxy-L-phenylalanine <=> Dopamine + CO2 (R02080, EC 4.1.1.28). Catalysed by aromatic-L-amino-acid/L-tryptophan decarboxylase: KMW28_24365.
- L-Tyrosine => Tyramine. L-Tyrosine <=> Tyramine + CO2 (R00736, EC 4.1.1.25, 4.1.1.28). Catalysed by aromatic-L-amino-acid/L-tryptophan decarboxylase: KMW28_24365; tyrosine decarboxylase / aspartate 1-decarboxylase: KMW28_22245.
- Tyramine => 4-Hydroxyphenylacetaldehyde. Tyramine + H2O + Oxygen <=> 4-Hydroxyphenylacetaldehyde + Ammonia + Hydrogen peroxide (R02382, EC 1.4.3.4). Catalysed by monoamine oxidase: KMW28_10265.
- Succinate semialdehyde => Succinate. Succinate semialdehyde + NAD+ + H2O <=> Succinate + NADH + H+ (R00713, EC 1.2.1.16). Catalysed by succinate-semialdehyde dehydrogenase / glutarate-semialdehyde dehydrogenase: KMW28_08790, KMW28_27610, KMW28_27705.
- Succinate semialdehyde => Succinate. Succinate semialdehyde + NADP+ + H2O <=> Succinate + NADPH + H+ (R00714, EC 1.2.1.16, 1.2.1.79). Catalysed by succinate-semialdehyde dehydrogenase / glutarate-semialdehyde dehydrogenase: KMW28_08790, KMW28_27610, KMW28_27705.
- Dopamine => 3,4-Dihydroxyphenylacetaldehyde. Dopamine + H2O + Oxygen <=> 3,4-Dihydroxyphenylacetaldehyde + Ammonia + Hydrogen peroxide (R04300, EC 1.4.3.4). Catalysed by monoamine oxidase: KMW28_10265.
- 3-Methoxytyramine => 3-Methoxy-4-hydroxyphenylacetaldehyde. 3-Methoxytyramine + H2O + Oxygen <=> 3-Methoxy-4-hydroxyphenylacetaldehyde + Hydrogen peroxide + Ammonia (R04890, EC 1.4.3.4). Catalysed by monoamine oxidase: KMW28_10265.
- L-Noradrenaline => 3,4-Dihydroxymandelaldehyde. L-Noradrenaline + H2O + Oxygen <=> 3,4-Dihydroxymandelaldehyde + Ammonia + Hydrogen peroxide (R02532, EC 1.4.3.4). Catalysed by monoamine oxidase: KMW28_10265.
- L-Normetanephrine => 3-Methoxy-4-hydroxyphenylglycolaldehyde. L-Normetanephrine + H2O + Oxygen <=> 3-Methoxy-4-hydroxyphenylglycolaldehyde + Ammonia + Hydrogen peroxide (R04893, EC 1.4.3.4). Catalysed by monoamine oxidase: KMW28_10265.
- L-Adrenaline => 3,4-Dihydroxymandelaldehyde. L-Adrenaline + H2O + Oxygen <=> 3,4-Dihydroxymandelaldehyde + Methylamine + Hydrogen peroxide (R02919, EC 1.4.3.4). Catalysed by monoamine oxidase: KMW28_10265.
- L-Metanephrine => 3-Methoxy-4-hydroxyphenylglycolaldehyde. L-Metanephrine + H2O + Oxygen <=> 3-Methoxy-4-hydroxyphenylglycolaldehyde + Hydrogen peroxide + Methylamine (R04894, EC 1.4.3.4). Catalysed by monoamine oxidase: KMW28_10265.
